Organism: Tepidimonas fonticaldi. Proteins placed by automatic annotation (unreviewed entries).

Member: UDP-N-acetylglucosamine diphosphorylase (EC 2.7.7.23); glucosamine-1-phosphate N-acetyltransferase (EC 2.3.1.157). Genes: glmU (A9O67_00955, A0A1A6DX88)
  N-acetyl-alpha-D-glucosamine 1-phosphate + UTP + H(+) = UDP-N-acetyl-alpha-D-glucosamine + diphosphate [RHEA:13509]
  alpha-D-glucosamine 1-phosphate + acetyl-CoA = N-acetyl-alpha-D-glucosamine 1-phosphate + CoA + H(+) [RHEA:13725]
Member: UDP-3-O-(3-hydroxymyristoyl)glucosamine N-acyltransferase (EC 2.3.1.191). Genes: lpxD (A9O67_10980, A0A1A6DYM8)
  a UDP-3-O-[(3R)-3-hydroxyacyl]-alpha-D-glucosamine + a (3R)-hydroxyacyl-[ACP] = a UDP-2-N,3-O-bis[(3R)-3-hydroxyacyl]-alpha-D-glucosamine + holo-[ACP] + H(+) [RHEA:53836]
Member: lipid-A-disaccharide synthase (EC 2.4.1.182). Genes: lpxB (A9O67_10965, A0A1A6DYU4)
  a lipid X + a UDP-2-N,3-O-bis[(3R)-3-hydroxyacyl]-alpha-D-glucosamine = a lipid A disaccharide + UDP + H(+) [RHEA:67828]

Pathway: LPS lipid A biosynthesis (bacterial outer membrane biogenesis) in Tepidimonas fonticaldi.
